Type V secretion system in Eikenella corrodens KCOM 3110

Genome GCF_003990355.1 (Betaproteobacteria); 3 of 4 orthologous groups present.

- FhaC, Two-partner (type Vb) secretion system  protein, HlyB/FhaC/ShlB/HecB family (COG2831): ELB75_RS11795 (WP_126984059.1, 594 aa)
- TamB, Autotransporter translocation and assembly protein TamB (COG2911): ELB75_RS02905 (WP_126982645.1, 1298 aa)
- Hia, Type Vc autotransporter adhesin, Ata/Hia family (COG5295): ELB75_RS04975 (WP_241236107.1, 2546 aa)
Not found in this genome: EstA (COG5571)
